AGORA2 Cellulomonas massiliensis MGYG HGUT 01416: Methionine and cysteine metabolism
Organism: Cellulomonas massiliensis MGYG HGUT 01416
24 reactions and 17 genes.

1. homoserine O-trans-acetylase (HSERTA), EC 2.3.1.31
   Acetyl-CoA + L-homoserine ⇌ O-Acetyl-L-homoserine + CoA  (cytosol)
   Genes: Cellulomonas_massiliensis_MGYG_HGUT_01416__.RAST.CDS.1174
   MetaNetX MNXR3046

2. O-acetylhomoserine (thiol)-lyase (AHSERL2), EC 2.5.1.49
   O-Acetyl-L-homoserine + Hydrogen sulfide → Acetate + H+ + L-homocysteine  (cytosol)
   Genes: Cellulomonas_massiliensis_MGYG_HGUT_01416__.RAST.CDS.374 or Cellulomonas_massiliensis_MGYG_HGUT_01416__.RAST.CDS.1175
   MetaNetX MNXR30666

3. O-Acetyl-L-homoserine acetate-lyase (AHSERL3), EC 2.5.1.49
   O-Acetyl-L-homoserine + Reduced thioredoxin + thiosulfate(2-) ⇌ Acetate + H+ + L-homocysteine + Sulfite + Oxidized thioredoxin  (cytosol)
   Genes: Cellulomonas_massiliensis_MGYG_HGUT_01416__.RAST.CDS.1175 or Cellulomonas_massiliensis_MGYG_HGUT_01416__.RAST.CDS.374
   MetaNetX MNXR93985

4. cysteine synthase (Thiosulfate) (CYSS3r), EC 2.5.1.47
   O-Acetyl-L-serine + Reduced thioredoxin + thiosulfate(2-) ⇌ Acetate + L-cysteine + H+ + Sulfite + Oxidized thioredoxin  (cytosol)
   Genes: Cellulomonas_massiliensis_MGYG_HGUT_01416__.RAST.CDS.2896
   MetaNetX MNXR82091

5. Cysteine Desulfhydrase (CYSDS), EC 4.4.1.1
   L-cysteine + H2O → Hydrogen sulfide + Ammonium + Pyruvate  (cytosol)
   Genes: Cellulomonas_massiliensis_MGYG_HGUT_01416__.RAST.CDS.1533
   MetaNetX MNXR82085

6. cysteine synthase (CYSS), EC 2.5.1.47
   O-Acetyl-L-serine + Hydrogen sulfide → Acetate + L-cysteine + H+  (cytosol)
   Genes: Cellulomonas_massiliensis_MGYG_HGUT_01416__.RAST.CDS.2896
   MetaNetX MNXR30965

7. O-Acetyl-L-homoserine succinate-lyase (adding cysteine) (METB1), EC 2.5.1.48
   O-Acetyl-L-homoserine + L-cysteine → Acetate + L-cystathionine + H+  (cytosol)
   Genes: Cellulomonas_massiliensis_MGYG_HGUT_01416__.RAST.CDS.1967
   MetaNetX MNXR79604

8. Cystathionine G-Lyase (CYSTGL), EC 4.4.1.1
   L-cystathionine + H2O → 2-Oxobutanoate + L-cysteine + Ammonium  (cytosol)
   Genes: Cellulomonas_massiliensis_MGYG_HGUT_01416__.RAST.CDS.1533
   Rhea 14008; KEGG R01001; MetaNetX MNXR97012

9. O-succinylhomoserine lyase reversible (SHSL1r), EC 4.2.99.9
   L-cysteine + O-Succinyl-L-homoserine ⇌ L-cystathionine + H+ + Succinate  (cytosol)
   Genes: Cellulomonas_massiliensis_MGYG_HGUT_01416__.RAST.CDS.1967
   MetaNetX MNXR15065

10. cystathionine b-lyase (CYSTL), EC 4.4.1.8
   L-cystathionine + H2O → L-homocysteine + Ammonium + Pyruvate  (cytosol)
   Genes: Cellulomonas_massiliensis_MGYG_HGUT_01416__.RAST.CDS.916
   MetaNetX MNXR93712

11. Adenosylhomocysteinase (AHC), EC 3.3.1.1
   S-Adenosyl-L-homocysteine + H2O ⇌ Adenosine + L-homocysteine  (cytosol)
   Genes: Cellulomonas_massiliensis_MGYG_HGUT_01416__.RAST.CDS.1931
   MetaNetX MNXR578

12. Cystathionine Beta-Synthase (CYSTS), EC 4.2.1.22
   L-homocysteine + L-serine → L-cystathionine + H2O  (cytosol)
   Genes: Cellulomonas_massiliensis_MGYG_HGUT_01416__.RAST.CDS.1527
   Rhea 10115; KEGG R01290; MetaNetX MNXR97019

13. homocysteine S-methyltransferase (HCYSMT), EC 2.1.1.10
   S-Adenosyl-L-methionine + L-homocysteine → S-Adenosyl-L-homocysteine + H+ + L-methionine  (cytosol)
   Genes: Cellulomonas_massiliensis_MGYG_HGUT_01416__.RAST.CDS.2247
   MetaNetX MNXR2929

14. Methyltransferase (5MTHCYST), EC 2.1.1.-
   5 Methyltetrahydropteroyltri L glutamate + S-Adenosyl-L-homocysteine + H+ ⇌ S-Adenosyl-L-methionine + Tetrahydropteroyltri L glutamate  (cytosol)
   Genes: Cellulomonas_massiliensis_MGYG_HGUT_01416__.RAST.CDS.917
   MetaNetX MNXR29256

15. S-adenosylhomocysteine nucleosidase reversible (AHCYSNS_r), EC 3.2.2.9
   S-Adenosyl-L-homocysteine + H2O ⇌ Adenine + S-Ribosyl-L-homocysteine  (cytosol)
   Genes: Cellulomonas_massiliensis_MGYG_HGUT_01416__.RAST.CDS.2977 and Cellulomonas_massiliensis_MGYG_HGUT_01416__.RAST.CDS.2977
   MetaNetX MNXR579

16. S-ribosylhomocysteine cleavage enzyme (RHCCE), EC 4.4.1.21
   S-Ribosyl-L-homocysteine → 4,5-dihydroxy-2,3-pentanedione + L-homocysteine  (cytosol)
   Genes: Cellulomonas_massiliensis_MGYG_HGUT_01416__.RAST.CDS.2976
   MetaNetX MNXR4623

17. Homocysteine Methyltransferase (HCYSMT2), EC 2.1.1.10
   L-homocysteine + S-Methyl-L-methionine → H+ + 2 L-methionine  (cytosol)
   Genes: Cellulomonas_massiliensis_MGYG_HGUT_01416__.RAST.CDS.2247
   MetaNetX MNXR2930

18. Methionine Adenosyltransferase (METAT), EC 2.5.1.6
   ATP + H2O + L-methionine → S-Adenosyl-L-methionine + phosphate + Diphosphate  (cytosol)
   Genes: Cellulomonas_massiliensis_MGYG_HGUT_01416__.RAST.CDS.2416
   Rhea 21083; KEGG R00177; MetaNetX MNXR101407

19. L-methionine-S-oxide reductase, reversible (METSOXR1r), EC 1.8.4.13, 1.8.4.14
   L-Methionine Sulfoxide + Reduced thioredoxin ⇌ H2O + L-methionine + Oxidized thioredoxin  (cytosol)
   Genes: Cellulomonas_massiliensis_MGYG_HGUT_01416__.RAST.CDS.1532
   MetaNetX MNXR83306

20. 5 methyltetrahydropteroyltriglutamate homocysteine S methyltransferase (MTHPTGHM), EC 2.1.1.14
   5 Methyltetrahydropteroyltri L glutamate + L-homocysteine → L-methionine + Tetrahydropteroyltri L glutamate  (cytosol)
   Genes: Cellulomonas_massiliensis_MGYG_HGUT_01416__.RAST.CDS.917
   MetaNetX MNXR7613

21. O-succinylhomoserine lyase (H2S), irreversible (SHSL2), EC 4.2.99.9
   Hydrogen sulfide + O-Succinyl-L-homoserine → H+ + L-homocysteine + Succinate  (cytosol)
   Genes: Cellulomonas_massiliensis_MGYG_HGUT_01416__.RAST.CDS.1175 or Cellulomonas_massiliensis_MGYG_HGUT_01416__.RAST.CDS.374
   MetaNetX MNXR32404

22. RE3009C
   Phosphoadenosine phosphosulfate + Reduced thioredoxin → 2 H+ + adenosine 3,5-bismonophosphate(4-) + Sulfite + Oxidized thioredoxin  (cytosol)
   Genes: Cellulomonas_massiliensis_MGYG_HGUT_01416__.RAST.CDS.2293 and Cellulomonas_massiliensis_MGYG_HGUT_01416__.RAST.CDS.2293
   MetaNetX MNXR83571

23. Serine acetyltransferase (EC 2.3.1.30) (SERATi)
   Acetyl-CoA + L-serine → O-Acetyl-L-serine + CoA  (cytosol)
   Genes: Cellulomonas_massiliensis_MGYG_HGUT_01416__.RAST.CDS.2897
   MetaNetX MNXR4808

24. O-succinylhomoserine lyase (elimination) (SHSL4)
   H2O + O-Succinyl-L-homoserine → 2-Oxobutanoate + H+ + Ammonium + Succinate  (cytosol)
   Genes: Cellulomonas_massiliensis_MGYG_HGUT_01416__.RAST.CDS.1967